GMP biosynthesis in Tepiditoga spiralis

Class: Purine metabolism. Proteins placed by automatic annotation (unreviewed entries).

Sub-pathway: GMP from XMP (L-Gln route)
Step 1 of 1: GMP synthase (glutamine-hydrolyzing) (EC 6.3.5.2). Genes: guaA (OSSY52_14710, A0A7G1G4A8)
  XMP + L-glutamine + ATP + H2O = GMP + L-glutamate + AMP + diphosphate + 2 H(+) [RHEA:11680]
